Organism: Cicer arietinum ICC4958
Source: Carietinum_icc4958Cyc enzyme list, placed on PMN pathways by enzyme name (computationally predicted pathway/genome database)

Reaction steps:
1. IMP + H2O + NAD+ <=> XMP + NADH + H+ (EC 1.1.1.205)
   enzyme: inosine 5'-monophosphate dehydrogenase, encoded by Ca_06880, Ca_28663
2. XMP + H2O + L-glutamine + ATP => 2 H+ + L-glutamate + GMP + diphosphate + AMP (EC 6.3.5.2)
   enzyme: xanthosine-5'-phosphate:L-glutamine amido-ligase (AMP-forming), encoded by Ca_15750
3. ATP + GMP <=> ADP + GDP (EC 2.7.4.8)
   enzyme: guanylate kinase, encoded by Ca_07021, Ca_02297, Ca_11262
4. ATP + GDP => ADP + GTP (EC 2.7.4.6)
   no enzyme is linked to this step in the database

Genes (6): Ca_06880, Ca_28663, Ca_15750, Ca_07021, Ca_02297, Ca_11262

Pathway name: guanosine ribonucleotides de novo biosynthesis

Identifier: PWY-7221
Pathway class: Purine Riboucleotide De Novo Biosynthesis
Part of: superpathway of purine nucleotides de novo biosynthesis I; superpathway of guanosine nucleotides de novo biosynthesis I
Linked pathways: IMP -> Inosine-5'-phosphate Biosynthesis; GDP -> guanosine deoxyribonucleotides de novo biosynthesis I; GTP -> guanosine deoxyribonucleotides de novo biosynthesis II
Evidence in the reference record: experimental

Summary (from the reference record of this pathway):
The first purine nucleotide that is synthesized de novo is IMP. IMP is converted to XMP by the enzyme inosine 5'-monophosphate dehydrogenase, and the latter is converted to the first guanosine nucleotide, GMP, by the action of GMP synthetase, an enzyme that can use either glutamine or ammonia as substrate. GMP is phosphorylated to GDP and subsequently to GTP by the enzymes guanylate kinase and nucleoside diphosphate kinase, respectively. In bacterial systems genetic studies indicate that the majority of de novo purine biosynthetic genes are unlinked but may act as a single unit of regulation controlled by the `purR' repressor protein [PMID 2404765].
